Organism: Ephemerocybe angulata. Proteins placed by automatic annotation (unreviewed entries).

Sub-pathway: myo-inositol from D-glucose 6-phosphate
Step 1 of 2: inositol-3-phosphate synthase (EC 5.5.1.4). Genes: D9611_003480 (A0A8H5EYR9), DFP72DRAFT_815555 (A0A8H6HS83), DFP72DRAFT_556937 (A0A8H6M0F5)
  D-glucose 6-phosphate = 1D-myo-inositol 3-phosphate [RHEA:10716]
Step 2 of 2: inositol-phosphate phosphatase (EC 3.1.3.25). Genes: D9611_005190 (A0A8H5FDL8), DFP72DRAFT_916720 (A0A8H6HJY8), DFP72DRAFT_965895 (A0A8H6M7K0)
  a myo-inositol phosphate + H2O = myo-inositol + phosphate [RHEA:24056]

Pathway: myo-inositol biosynthesis (polyol metabolism) in Ephemerocybe angulata.
